MapMan bin: RNA biosynthesis > organelle machinery > RNA polymerase activities > plastid-encoded RNA polymerase (PEP) complex > essential co-factor components > component PAP8/TAC6
Species: Solanum lycopersicum
Database: MapMan bin assignment (MapMan store resource 539)
Identifier: 15.6.1.2.2.8
Parent bin: RNA biosynthesis > organelle machinery > RNA polymerase activities > plastid-encoded RNA polymerase (PEP) complex > essential co-factor components

Genes assigned to this bin (1):
- LOC101249346 (PLASTID TRANSCRIPTIONALLY ACTIVE protein 6, chloroplastic)
